Pathway: Glutathione metabolism - Sulfurimicrobium lacus skT11
KEGG pathway slac00480
Organism: Sulfurimicrobium lacus skT11 (Prokaryotes > Bacteria > Betaproteobacteria > Sulfurimicrobium)
The steps and any description are KEGG's general ones. This genome's genes are matched to them by orthology.
Only part of this genome's gene assignments is listed here.
Class: Metabolism > Metabolism of other amino acids

Glutathione biosynthesis, glutamate => glutathione (module M00118, complete in this genome):
1. L-Glutamate => gamma-L-Glutamyl-L-cysteine. ATP + L-Glutamate + L-Cysteine <=> ADP + Orthophosphate + gamma-L-Glutamyl-L-cysteine (R00894, EC 6.3.2.2). Catalysed by glutamate---cysteine ligase: gshA (SKTS_35130); glutamate---cysteine ligase / carboxylate-amine ligase: SKTS_23490.
2. gamma-L-Glutamyl-L-cysteine => Glutathione. ATP + gamma-L-Glutamyl-L-cysteine + Glycine <=> ADP + Orthophosphate + Glutathione (R00497, EC 6.3.2.3). Catalysed by glutathione synthase: gshB (SKTS_35170).

Further reactions:
Cys-Gly => Glycine + L-Cysteine. Cys-Gly + H2O <=> L-Cysteine + Glycine (R00899, EC 3.4.11.1, 3.4.11.2, 3.4.13.-). Catalysed by leucyl aminopeptidase: pepA (SKTS_12520), SKTS_26750; aminopeptidase N: pepN (SKTS_16680), SKTS_22290; dipeptidase D: SKTS_09190.
R-S-Cysteinylglycine => S-Substituted L-cysteine + Glycine. R-S-Cysteinylglycine + H2O <=> S-Substituted L-cysteine + Glycine (R04951, EC 3.4.11.1, 3.4.11.2, 3.4.13.-). Catalysed by leucyl aminopeptidase: pepA, SKTS_26750; aminopeptidase N: pepN, SKTS_22290; dipeptidase D: SKTS_09190.
NADP+ => NADPH. Isocitrate + NADP+ <=> 2-Oxoglutarate + CO2 + NADPH + H+ (R00267, EC 1.1.1.42). Catalysed by isocitrate dehydrogenase: icd (SKTS_12250).
NADP+ => NADPH. 6-Phospho-D-gluconate + NADP+ <=> D-Ribulose 5-phosphate + CO2 + NADPH + H+ (R01528, EC 1.1.1.44). Catalysed by 6-phosphogluconate dehydrogenase: SKTS_18820.
NADP+ => NADPH. beta-D-Glucose 6-phosphate + NADP+ <=> D-Glucono-1,5-lactone 6-phosphate + NADPH + H+ (R02736, EC 1.1.1.363, 1.1.1.49). Catalysed by glucose-6-phosphate 1-dehydrogenase: zwf (SKTS_18830).
Putrescine => Spermidine. S-Adenosylmethioninamine + Putrescine <=> 5'-Methylthioadenosine + Spermidine (R01920, EC 2.5.1.16). Catalysed by spermidine synthase: speE_1 (SKTS_09180), speE1 (SKTS_21280), SKTS_21890, SKTS_21900, speE_2 (SKTS_27430), speE_3 (SKTS_29230).
Cadaverine => Aminopropylcadaverine. S-Adenosylmethioninamine + Cadaverine <=> 5'-Methylthioadenosine + Aminopropylcadaverine (R08359, EC 2.5.1.16). Catalysed by spermidine synthase: speE_1, speE1, SKTS_21890, SKTS_21900, speE_2, speE_3.

Modules complete in this genome:
Glutathione biosynthesis, glutamate => glutathione (M00118)
